Fatty acid biosynthesis in Drosophila yakuba

Class: Lipid metabolism. Proteins placed by automatic annotation (unreviewed entries).

Member: 3-hydroxyacyl-[acyl-carrier-protein] dehydratase (EC 4.2.1.59); 3-oxoacyl-[acyl-carrier-protein] reductase (EC 1.1.1.100); beta-ketoacyl-[acyl-carrier-protein] synthase I (EC 2.3.1.41); [acyl-carrier-protein] S-malonyltransferase (EC 2.3.1.39); enoyl-[acyl-carrier-protein] reductase (NADPH, Re-specific) (EC 1.3.1.39); enoyl-[acyl-carrier-protein] reductase (EC 1.3.1.104); oleoyl-[acyl-carrier-protein] hydrolase (EC 3.1.2.14); [acyl-carrier-protein] S-acetyltransferase (EC 2.3.1.38). Genes: Dyak\GE18210 (Dyak_GE18210, B4NXD6)
  a (3R)-hydroxyacyl-[ACP] = a (2E)-enoyl-[ACP] + H2O [RHEA:13097]
  (3R)-hydroxydecanoyl-[ACP] = (2E)-decenoyl-[ACP] + H2O [RHEA:41860]
  a (3R)-hydroxyacyl-[ACP] + NADP(+) = a 3-oxoacyl-[ACP] + NADPH + H(+) [RHEA:17397]
  a fatty acyl-[ACP] + malonyl-[ACP] + H(+) = a 3-oxoacyl-[ACP] + holo-[ACP] + CO2 [RHEA:22836]
  holo-[ACP] + malonyl-CoA = malonyl-[ACP] + CoA [RHEA:41792]
  hexanoyl-[ACP] + malonyl-[ACP] + H(+) = 3-oxooctanoyl-[ACP] + holo-[ACP] + CO2 [RHEA:41836]
  tetradecanoyl-[ACP] + malonyl-[ACP] + H(+) = 3-oxohexadecanoyl-[ACP] + holo-[ACP] + CO2 [RHEA:41900]
  octanoyl-[ACP] + malonyl-[ACP] + H(+) = 3-oxodecanoyl-[ACP] + holo-[ACP] + CO2 [RHEA:41852]
  decanoyl-[ACP] + malonyl-[ACP] + H(+) = 3-oxododecanoyl-[ACP] + holo-[ACP] + CO2 [RHEA:41868]
  dodecanoyl-[ACP] + malonyl-[ACP] + H(+) = 3-oxotetradecanoyl-[ACP] + holo-[ACP] + CO2 [RHEA:41884]
  butanoyl-[ACP] + malonyl-[ACP] + H(+) = 3-oxohexanoyl-[ACP] + holo-[ACP] + CO2 [RHEA:41820]
  a 2,3-saturated acyl-[ACP] + NADP(+) = a (2E)-enoyl-[ACP] + NADPH + H(+) [RHEA:22564]
  (3R)-hydroxyhexadecanoyl-[ACP] = (2E)-hexadecenoyl-[ACP] + H2O [RHEA:41908]
  3-oxooctanoyl-[ACP] + NADPH + H(+) = (3R)-hydroxyoctanoyl-[ACP] + NADP(+) [RHEA:41840]
  3-oxohexanoyl-[ACP] + NADPH + H(+) = (3R)-hydroxyhexanoyl-[ACP] + NADP(+) [RHEA:41824]
  hexadecanoyl-[ACP] + malonyl-[ACP] + H(+) = 3-oxooctadecanoyl-[ACP] + holo-[ACP] + CO2 [RHEA:41916]
  (3R)-hydroxybutanoyl-[ACP] = (2E)-butenoyl-[ACP] + H2O [RHEA:41808]
  (3R)-hydroxyhexanoyl-[ACP] = (2E)-hexenoyl-[ACP] + H2O [RHEA:41828]
  3-oxodecanoyl-[ACP] + NADPH + H(+) = (3R)-hydroxydecanoyl-[ACP] + NADP(+) [RHEA:41856]
  (3R)-hydroxytetradecanoyl-[ACP] = (2E)-tetradecenoyl-[ACP] + H2O [RHEA:41892]
  (3R)-hydroxydodecanoyl-[ACP] = (2E)-dodecenoyl-[ACP] + H2O [RHEA:41876]
  (3R)-hydroxyoctanoyl-[ACP] = (2E)-octenoyl-[ACP] + H2O [RHEA:41844]
  3-oxohexadecanoyl-[ACP] + NADPH + H(+) = (3R)-hydroxyhexadecanoyl-[ACP] + NADP(+) [RHEA:41904]
  (2E)-butenoyl-[ACP] + NADPH + H(+) = butanoyl-[ACP] + NADP(+) [RHEA:41812]
  3-oxobutanoyl-[ACP] + NADPH + H(+) = (3R)-hydroxybutanoyl-[ACP] + NADP(+) [RHEA:41804]
  (2E)-hexenoyl-[ACP] + NADPH + H(+) = hexanoyl-[ACP] + NADP(+) [RHEA:41832]
  (2E)-hexadecenoyl-[ACP] + NADPH + H(+) = hexadecanoyl-[ACP] + NADP(+) [RHEA:41912]
  hexadecanoyl-[ACP] + H2O = hexadecanoate + holo-[ACP] + H(+) [RHEA:41932]
  3-oxododecanoyl-[ACP] + NADPH + H(+) = (3R)-hydroxydodecanoyl-[ACP] + NADP(+) [RHEA:41872]
  holo-[ACP] + acetyl-CoA = acetyl-[ACP] + CoA [RHEA:41788]
  acetyl-[ACP] + malonyl-[ACP] + H(+) = 3-oxobutanoyl-[ACP] + holo-[ACP] + CO2 [RHEA:41800]
  3-oxotetradecanoyl-[ACP] + NADPH + H(+) = (3R)-hydroxytetradecanoyl-[ACP] + NADP(+) [RHEA:41888]
  (2E)-tetradecenoyl-[ACP] + NADPH + H(+) = tetradecanoyl-[ACP] + NADP(+) [RHEA:41896]
  tetradecanoyl-[ACP] + H2O = tetradecanoate + holo-[ACP] + H(+) [RHEA:30123]
  (2E)-decenoyl-[ACP] + NADPH + H(+) = decanoyl-[ACP] + NADP(+) [RHEA:41864]
  (2E)-dodecenoyl-[ACP] + NADPH + H(+) = dodecanoyl-[ACP] + NADP(+) [RHEA:41880]
  (2E)-octenoyl-[ACP] + NADPH + H(+) = octanoyl-[ACP] + NADP(+) [RHEA:41848]
  (3R)-hydroxyoctadecanoyl-[ACP] = (2E)-octadecenoyl-[ACP] + H2O [RHEA:41924]
  3-oxooctadecanoyl-[ACP] + NADPH + H(+) = (3R)-hydroxyoctadecanoyl-[ACP] + NADP(+) [RHEA:41920]
  (2E)-octadecenoyl-[ACP] + NADPH + H(+) = octadecanoyl-[ACP] + NADP(+) [RHEA:41928]
Member: 3-hydroxyacyl-[acyl-carrier-protein] dehydratase (EC 4.2.1.59); 3-oxoacyl-[acyl-carrier-protein] reductase (EC 1.1.1.100); beta-ketoacyl-[acyl-carrier-protein] synthase I (EC 2.3.1.41); enoyl-[acyl-carrier-protein] reductase (NADPH, Re-specific) (EC 1.3.1.39); enoyl-[acyl-carrier-protein] reductase (EC 1.3.1.104); [acyl-carrier-protein] S-acetyltransferase (EC 2.3.1.38); oleoyl-[acyl-carrier-protein] hydrolase (EC 3.1.2.14). Genes: Dyak\GE18209 (Dyak_GE18209, B4NXD5)
  a (3R)-hydroxyacyl-[ACP] = a (2E)-enoyl-[ACP] + H2O [RHEA:13097]
  (3R)-hydroxydecanoyl-[ACP] = (2E)-decenoyl-[ACP] + H2O [RHEA:41860]
  a (3R)-hydroxyacyl-[ACP] + NADP(+) = a 3-oxoacyl-[ACP] + NADPH + H(+) [RHEA:17397]
  a fatty acyl-[ACP] + malonyl-[ACP] + H(+) = a 3-oxoacyl-[ACP] + holo-[ACP] + CO2 [RHEA:22836]
  dodecanoyl-[ACP] + malonyl-[ACP] + H(+) = 3-oxotetradecanoyl-[ACP] + holo-[ACP] + CO2 [RHEA:41884]
  octanoyl-[ACP] + malonyl-[ACP] + H(+) = 3-oxodecanoyl-[ACP] + holo-[ACP] + CO2 [RHEA:41852]
  hexanoyl-[ACP] + malonyl-[ACP] + H(+) = 3-oxooctanoyl-[ACP] + holo-[ACP] + CO2 [RHEA:41836]
  decanoyl-[ACP] + malonyl-[ACP] + H(+) = 3-oxododecanoyl-[ACP] + holo-[ACP] + CO2 [RHEA:41868]
  tetradecanoyl-[ACP] + malonyl-[ACP] + H(+) = 3-oxohexadecanoyl-[ACP] + holo-[ACP] + CO2 [RHEA:41900]
  butanoyl-[ACP] + malonyl-[ACP] + H(+) = 3-oxohexanoyl-[ACP] + holo-[ACP] + CO2 [RHEA:41820]
  a 2,3-saturated acyl-[ACP] + NADP(+) = a (2E)-enoyl-[ACP] + NADPH + H(+) [RHEA:22564]
  (3R)-hydroxyhexadecanoyl-[ACP] = (2E)-hexadecenoyl-[ACP] + H2O [RHEA:41908]
  (2E)-butenoyl-[ACP] + NADPH + H(+) = butanoyl-[ACP] + NADP(+) [RHEA:41812]
  (3R)-hydroxydodecanoyl-[ACP] = (2E)-dodecenoyl-[ACP] + H2O [RHEA:41876]
  3-oxohexadecanoyl-[ACP] + NADPH + H(+) = (3R)-hydroxyhexadecanoyl-[ACP] + NADP(+) [RHEA:41904]
  (3R)-hydroxyoctanoyl-[ACP] = (2E)-octenoyl-[ACP] + H2O [RHEA:41844]
  3-oxobutanoyl-[ACP] + NADPH + H(+) = (3R)-hydroxybutanoyl-[ACP] + NADP(+) [RHEA:41804]
  3-oxohexanoyl-[ACP] + NADPH + H(+) = (3R)-hydroxyhexanoyl-[ACP] + NADP(+) [RHEA:41824]
  hexadecanoyl-[ACP] + malonyl-[ACP] + H(+) = 3-oxooctadecanoyl-[ACP] + holo-[ACP] + CO2 [RHEA:41916]
  (3R)-hydroxybutanoyl-[ACP] = (2E)-butenoyl-[ACP] + H2O [RHEA:41808]
  3-oxooctanoyl-[ACP] + NADPH + H(+) = (3R)-hydroxyoctanoyl-[ACP] + NADP(+) [RHEA:41840]
  (3R)-hydroxytetradecanoyl-[ACP] = (2E)-tetradecenoyl-[ACP] + H2O [RHEA:41892]
  (3R)-hydroxyhexanoyl-[ACP] = (2E)-hexenoyl-[ACP] + H2O [RHEA:41828]
  3-oxodecanoyl-[ACP] + NADPH + H(+) = (3R)-hydroxydecanoyl-[ACP] + NADP(+) [RHEA:41856]
  acetyl-[ACP] + malonyl-[ACP] + H(+) = 3-oxobutanoyl-[ACP] + holo-[ACP] + CO2 [RHEA:41800]
  3-oxotetradecanoyl-[ACP] + NADPH + H(+) = (3R)-hydroxytetradecanoyl-[ACP] + NADP(+) [RHEA:41888]
  holo-[ACP] + acetyl-CoA = acetyl-[ACP] + CoA [RHEA:41788]
  (2E)-tetradecenoyl-[ACP] + NADPH + H(+) = tetradecanoyl-[ACP] + NADP(+) [RHEA:41896]
  3-oxododecanoyl-[ACP] + NADPH + H(+) = (3R)-hydroxydodecanoyl-[ACP] + NADP(+) [RHEA:41872]
  (2E)-decenoyl-[ACP] + NADPH + H(+) = decanoyl-[ACP] + NADP(+) [RHEA:41864]
  (2E)-dodecenoyl-[ACP] + NADPH + H(+) = dodecanoyl-[ACP] + NADP(+) [RHEA:41880]
  (2E)-octadecenoyl-[ACP] + NADPH + H(+) = octadecanoyl-[ACP] + NADP(+) [RHEA:41928]
  (2E)-hexenoyl-[ACP] + NADPH + H(+) = hexanoyl-[ACP] + NADP(+) [RHEA:41832]
  (2E)-hexadecenoyl-[ACP] + NADPH + H(+) = hexadecanoyl-[ACP] + NADP(+) [RHEA:41912]
  hexadecanoyl-[ACP] + H2O = hexadecanoate + holo-[ACP] + H(+) [RHEA:41932]
  (2E)-octenoyl-[ACP] + NADPH + H(+) = octanoyl-[ACP] + NADP(+) [RHEA:41848]
  (3R)-hydroxyoctadecanoyl-[ACP] = (2E)-octadecenoyl-[ACP] + H2O [RHEA:41924]
  3-oxooctadecanoyl-[ACP] + NADPH + H(+) = (3R)-hydroxyoctadecanoyl-[ACP] + NADP(+) [RHEA:41920]
  tetradecanoyl-[ACP] + H2O = tetradecanoate + holo-[ACP] + H(+) [RHEA:30123]
Member: 3-hydroxyacyl-[acyl-carrier-protein] dehydratase (EC 4.2.1.59); 3-oxoacyl-[acyl-carrier-protein] reductase (EC 1.1.1.100); beta-ketoacyl-[acyl-carrier-protein] synthase I (EC 2.3.1.41); enoyl-[acyl-carrier-protein] reductase (NADPH, Re-specific) (EC 1.3.1.39); enoyl-[acyl-carrier-protein] reductase (EC 1.3.1.104); oleoyl-[acyl-carrier-protein] hydrolase (EC 3.1.2.14); [acyl-carrier-protein] S-acetyltransferase (EC 2.3.1.38). Genes: Dyak\GE28239 (Dyak_GE28239, A0A0R1E948)
  a (3R)-hydroxyacyl-[ACP] = a (2E)-enoyl-[ACP] + H2O [RHEA:13097]
  (3R)-hydroxydecanoyl-[ACP] = (2E)-decenoyl-[ACP] + H2O [RHEA:41860]
  a (3R)-hydroxyacyl-[ACP] + NADP(+) = a 3-oxoacyl-[ACP] + NADPH + H(+) [RHEA:17397]
  a fatty acyl-[ACP] + malonyl-[ACP] + H(+) = a 3-oxoacyl-[ACP] + holo-[ACP] + CO2 [RHEA:22836]
  dodecanoyl-[ACP] + malonyl-[ACP] + H(+) = 3-oxotetradecanoyl-[ACP] + holo-[ACP] + CO2 [RHEA:41884]
  octanoyl-[ACP] + malonyl-[ACP] + H(+) = 3-oxodecanoyl-[ACP] + holo-[ACP] + CO2 [RHEA:41852]
  hexanoyl-[ACP] + malonyl-[ACP] + H(+) = 3-oxooctanoyl-[ACP] + holo-[ACP] + CO2 [RHEA:41836]
  tetradecanoyl-[ACP] + malonyl-[ACP] + H(+) = 3-oxohexadecanoyl-[ACP] + holo-[ACP] + CO2 [RHEA:41900]
  decanoyl-[ACP] + malonyl-[ACP] + H(+) = 3-oxododecanoyl-[ACP] + holo-[ACP] + CO2 [RHEA:41868]
  butanoyl-[ACP] + malonyl-[ACP] + H(+) = 3-oxohexanoyl-[ACP] + holo-[ACP] + CO2 [RHEA:41820]
  a 2,3-saturated acyl-[ACP] + NADP(+) = a (2E)-enoyl-[ACP] + NADPH + H(+) [RHEA:22564]
  (3R)-hydroxyhexadecanoyl-[ACP] = (2E)-hexadecenoyl-[ACP] + H2O [RHEA:41908]
  (3R)-hydroxyoctanoyl-[ACP] = (2E)-octenoyl-[ACP] + H2O [RHEA:41844]
  3-oxohexadecanoyl-[ACP] + NADPH + H(+) = (3R)-hydroxyhexadecanoyl-[ACP] + NADP(+) [RHEA:41904]
  3-oxohexanoyl-[ACP] + NADPH + H(+) = (3R)-hydroxyhexanoyl-[ACP] + NADP(+) [RHEA:41824]
  hexadecanoyl-[ACP] + malonyl-[ACP] + H(+) = 3-oxooctadecanoyl-[ACP] + holo-[ACP] + CO2 [RHEA:41916]
  (2E)-butenoyl-[ACP] + NADPH + H(+) = butanoyl-[ACP] + NADP(+) [RHEA:41812]
  3-oxobutanoyl-[ACP] + NADPH + H(+) = (3R)-hydroxybutanoyl-[ACP] + NADP(+) [RHEA:41804]
  (3R)-hydroxydodecanoyl-[ACP] = (2E)-dodecenoyl-[ACP] + H2O [RHEA:41876]
  (3R)-hydroxytetradecanoyl-[ACP] = (2E)-tetradecenoyl-[ACP] + H2O [RHEA:41892]
  (3R)-hydroxyhexanoyl-[ACP] = (2E)-hexenoyl-[ACP] + H2O [RHEA:41828]
  3-oxodecanoyl-[ACP] + NADPH + H(+) = (3R)-hydroxydecanoyl-[ACP] + NADP(+) [RHEA:41856]
  3-oxooctanoyl-[ACP] + NADPH + H(+) = (3R)-hydroxyoctanoyl-[ACP] + NADP(+) [RHEA:41840]
  (3R)-hydroxybutanoyl-[ACP] = (2E)-butenoyl-[ACP] + H2O [RHEA:41808]
  (2E)-octenoyl-[ACP] + NADPH + H(+) = octanoyl-[ACP] + NADP(+) [RHEA:41848]
  (3R)-hydroxyoctadecanoyl-[ACP] = (2E)-octadecenoyl-[ACP] + H2O [RHEA:41924]
  (2E)-octadecenoyl-[ACP] + NADPH + H(+) = octadecanoyl-[ACP] + NADP(+) [RHEA:41928]
  acetyl-[ACP] + malonyl-[ACP] + H(+) = 3-oxobutanoyl-[ACP] + holo-[ACP] + CO2 [RHEA:41800]
  3-oxotetradecanoyl-[ACP] + NADPH + H(+) = (3R)-hydroxytetradecanoyl-[ACP] + NADP(+) [RHEA:41888]
  (2E)-decenoyl-[ACP] + NADPH + H(+) = decanoyl-[ACP] + NADP(+) [RHEA:41864]
  (2E)-dodecenoyl-[ACP] + NADPH + H(+) = dodecanoyl-[ACP] + NADP(+) [RHEA:41880]
  (2E)-hexenoyl-[ACP] + NADPH + H(+) = hexanoyl-[ACP] + NADP(+) [RHEA:41832]
  (2E)-hexadecenoyl-[ACP] + NADPH + H(+) = hexadecanoyl-[ACP] + NADP(+) [RHEA:41912]
  3-oxododecanoyl-[ACP] + NADPH + H(+) = (3R)-hydroxydodecanoyl-[ACP] + NADP(+) [RHEA:41872]
  (2E)-tetradecenoyl-[ACP] + NADPH + H(+) = tetradecanoyl-[ACP] + NADP(+) [RHEA:41896]
  tetradecanoyl-[ACP] + H2O = tetradecanoate + holo-[ACP] + H(+) [RHEA:30123]
  3-oxooctadecanoyl-[ACP] + NADPH + H(+) = (3R)-hydroxyoctadecanoyl-[ACP] + NADP(+) [RHEA:41920]
  holo-[ACP] + acetyl-CoA = acetyl-[ACP] + CoA [RHEA:41788]
  hexadecanoyl-[ACP] + H2O = hexadecanoate + holo-[ACP] + H(+) [RHEA:41932]
Member: 3-hydroxyacyl-[acyl-carrier-protein] dehydratase (EC 4.2.1.59); 3-oxoacyl-[acyl-carrier-protein] reductase (EC 1.1.1.100); beta-ketoacyl-[acyl-carrier-protein] synthase I (EC 2.3.1.41); enoyl-[acyl-carrier-protein] reductase (NADPH, Re-specific) (EC 1.3.1.39); enoyl-[acyl-carrier-protein] reductase (EC 1.3.1.104); oleoyl-[acyl-carrier-protein] hydrolase (EC 3.1.2.14); [acyl-carrier-protein] S-acetyltransferase (EC 2.3.1.38). Genes: Dyak\GE28239 (Dyak_GE28239, A0A0R1E8I8)
  a (3R)-hydroxyacyl-[ACP] = a (2E)-enoyl-[ACP] + H2O [RHEA:13097]
  (3R)-hydroxydecanoyl-[ACP] = (2E)-decenoyl-[ACP] + H2O [RHEA:41860]
  a (3R)-hydroxyacyl-[ACP] + NADP(+) = a 3-oxoacyl-[ACP] + NADPH + H(+) [RHEA:17397]
  a fatty acyl-[ACP] + malonyl-[ACP] + H(+) = a 3-oxoacyl-[ACP] + holo-[ACP] + CO2 [RHEA:22836]
  dodecanoyl-[ACP] + malonyl-[ACP] + H(+) = 3-oxotetradecanoyl-[ACP] + holo-[ACP] + CO2 [RHEA:41884]
  octanoyl-[ACP] + malonyl-[ACP] + H(+) = 3-oxodecanoyl-[ACP] + holo-[ACP] + CO2 [RHEA:41852]
  tetradecanoyl-[ACP] + malonyl-[ACP] + H(+) = 3-oxohexadecanoyl-[ACP] + holo-[ACP] + CO2 [RHEA:41900]
  decanoyl-[ACP] + malonyl-[ACP] + H(+) = 3-oxododecanoyl-[ACP] + holo-[ACP] + CO2 [RHEA:41868]
  hexanoyl-[ACP] + malonyl-[ACP] + H(+) = 3-oxooctanoyl-[ACP] + holo-[ACP] + CO2 [RHEA:41836]
  butanoyl-[ACP] + malonyl-[ACP] + H(+) = 3-oxohexanoyl-[ACP] + holo-[ACP] + CO2 [RHEA:41820]
  a 2,3-saturated acyl-[ACP] + NADP(+) = a (2E)-enoyl-[ACP] + NADPH + H(+) [RHEA:22564]
  (3R)-hydroxyhexadecanoyl-[ACP] = (2E)-hexadecenoyl-[ACP] + H2O [RHEA:41908]
  (2E)-butenoyl-[ACP] + NADPH + H(+) = butanoyl-[ACP] + NADP(+) [RHEA:41812]
  (3R)-hydroxybutanoyl-[ACP] = (2E)-butenoyl-[ACP] + H2O [RHEA:41808]
  (3R)-hydroxydodecanoyl-[ACP] = (2E)-dodecenoyl-[ACP] + H2O [RHEA:41876]
  3-oxobutanoyl-[ACP] + NADPH + H(+) = (3R)-hydroxybutanoyl-[ACP] + NADP(+) [RHEA:41804]
  3-oxohexadecanoyl-[ACP] + NADPH + H(+) = (3R)-hydroxyhexadecanoyl-[ACP] + NADP(+) [RHEA:41904]
  (3R)-hydroxytetradecanoyl-[ACP] = (2E)-tetradecenoyl-[ACP] + H2O [RHEA:41892]
  3-oxooctanoyl-[ACP] + NADPH + H(+) = (3R)-hydroxyoctanoyl-[ACP] + NADP(+) [RHEA:41840]
  (3R)-hydroxyhexanoyl-[ACP] = (2E)-hexenoyl-[ACP] + H2O [RHEA:41828]
  3-oxodecanoyl-[ACP] + NADPH + H(+) = (3R)-hydroxydecanoyl-[ACP] + NADP(+) [RHEA:41856]
  3-oxohexanoyl-[ACP] + NADPH + H(+) = (3R)-hydroxyhexanoyl-[ACP] + NADP(+) [RHEA:41824]
  hexadecanoyl-[ACP] + malonyl-[ACP] + H(+) = 3-oxooctadecanoyl-[ACP] + holo-[ACP] + CO2 [RHEA:41916]
  (3R)-hydroxyoctanoyl-[ACP] = (2E)-octenoyl-[ACP] + H2O [RHEA:41844]
  acetyl-[ACP] + malonyl-[ACP] + H(+) = 3-oxobutanoyl-[ACP] + holo-[ACP] + CO2 [RHEA:41800]
  3-oxotetradecanoyl-[ACP] + NADPH + H(+) = (3R)-hydroxytetradecanoyl-[ACP] + NADP(+) [RHEA:41888]
  (2E)-octenoyl-[ACP] + NADPH + H(+) = octanoyl-[ACP] + NADP(+) [RHEA:41848]
  (3R)-hydroxyoctadecanoyl-[ACP] = (2E)-octadecenoyl-[ACP] + H2O [RHEA:41924]
  3-oxododecanoyl-[ACP] + NADPH + H(+) = (3R)-hydroxydodecanoyl-[ACP] + NADP(+) [RHEA:41872]
  (2E)-tetradecenoyl-[ACP] + NADPH + H(+) = tetradecanoyl-[ACP] + NADP(+) [RHEA:41896]
  tetradecanoyl-[ACP] + H2O = tetradecanoate + holo-[ACP] + H(+) [RHEA:30123]
  (2E)-octadecenoyl-[ACP] + NADPH + H(+) = octadecanoyl-[ACP] + NADP(+) [RHEA:41928]
  (2E)-decenoyl-[ACP] + NADPH + H(+) = decanoyl-[ACP] + NADP(+) [RHEA:41864]
  (2E)-dodecenoyl-[ACP] + NADPH + H(+) = dodecanoyl-[ACP] + NADP(+) [RHEA:41880]
  3-oxooctadecanoyl-[ACP] + NADPH + H(+) = (3R)-hydroxyoctadecanoyl-[ACP] + NADP(+) [RHEA:41920]
  (2E)-hexenoyl-[ACP] + NADPH + H(+) = hexanoyl-[ACP] + NADP(+) [RHEA:41832]
  (2E)-hexadecenoyl-[ACP] + NADPH + H(+) = hexadecanoyl-[ACP] + NADP(+) [RHEA:41912]
  holo-[ACP] + acetyl-CoA = acetyl-[ACP] + CoA [RHEA:41788]
  hexadecanoyl-[ACP] + H2O = hexadecanoate + holo-[ACP] + H(+) [RHEA:41932]
Member: very-long-chain (3R)-3-hydroxyacyl-CoA dehydratase (EC 4.2.1.134). Genes: Dyak\GE12555 (Dyak_GE12555, B4P1W5), Dyak\GE11580 (Dyak_GE11580, B4P373), Q6XHP9
  a very-long-chain (3R)-3-hydroxyacyl-CoA = a very-long-chain (2E)-enoyl-CoA + H2O [RHEA:45812]
Other members. Genes: Dyak\GE19897 (Dyak_GE19897, B4PJY9)
